Organism: Cylindrospermopsis curvispora GIHE-G1. Proteins placed by automatic annotation (unreviewed entries).

Sub-pathway: D-ribose 5-phosphate from D-ribulose 5-phosphate (non-oxidative stage)
Step 1 of 1: ribose-5-phosphate isomerase (EC 5.3.1.6). Genes: rpiA (IAR63_15650, A0A7H0EZN5)
  aldehydo-D-ribose 5-phosphate = D-ribulose 5-phosphate [RHEA:14657]

Sub-pathway: D-glyceraldehyde 3-phosphate and beta-D-fructose 6-phosphate from D-ribose 5-phosphate and D-xylulose 5-phosphate (non-oxidative stage)
Step 2 of 3: transaldolase (EC 2.2.1.2). Genes: tal (IAR63_05765, A0A7H0F3B6)
  D-sedoheptulose 7-phosphate + D-glyceraldehyde 3-phosphate = D-erythrose 4-phosphate + beta-D-fructose 6-phosphate [RHEA:17053]

Sub-pathway: D-ribulose 5-phosphate from D-glucose 6-phosphate (oxidative stage)
Step 1 of 3: glucose-6-phosphate dehydrogenase (NADP(+)) (EC 1.1.1.49); glucose-6-phosphate dehydrogenase [NAD(P)(+)] (EC 1.1.1.363). Genes: zwf (IAR63_06325, A0A7H0F3L5)
  D-glucose 6-phosphate + NADP(+) = 6-phospho-D-glucono-1,5-lactone + NADPH + H(+) [RHEA:15841]
Step 2 of 3: 6-phosphogluconolactonase (EC 3.1.1.31). Genes: pgl (IAR63_09580, A0A7H0EWN0)
  6-phospho-D-glucono-1,5-lactone + H2O = 6-phospho-D-gluconate + H(+) [RHEA:12556]
Step 3 of 3: phosphogluconate dehydrogenase (NADP(+)-dependent, decarboxylating) (EC 1.1.1.44). Genes: gndA (IAR63_07250, A0A7H0F408)
  6-phospho-D-gluconate + NADP(+) = D-ribulose 5-phosphate + CO2 + NADPH [RHEA:10116]

Pathway: pentose phosphate pathway (carbohydrate degradation) in Cylindrospermopsis curvispora GIHE-G1.
